Spermidine biosynthesis in Jeotgalibacillus alimentarius

Class: Amine and polyamine biosynthesis. Proteins placed by automatic annotation (unreviewed entries).

Sub-pathway: spermidine from putrescine
Step 1 of 1: spermidine synthase (EC 2.5.1.16). Genes: speE (KP77_29960, A0A0C2V4X1), speE (KP77_13420, A0A0C2VP95)
  S-adenosyl 3-(methylsulfanyl)propylamine + putrescine = S-methyl-5'-thioadenosine + spermidine + H(+) [RHEA:12721]
